1-deoxy-D-xylulose 5-phosphate biosynthesis in Pontibacillus marinus BH030004 = DSM 16465

Class: Metabolic intermediate biosynthesis. Proteins placed by automatic annotation (unreviewed entries).

Sub-pathway: 1-deoxy-D-xylulose 5-phosphate from D-glyceraldehyde 3-phosphate and pyruvate
Step 1 of 1: 1-deoxy-D-xylulose-5-phosphate synthase (EC 2.2.1.7). Genes: dxs (N783_17015, A0A0A5GER4)
  D-glyceraldehyde 3-phosphate + pyruvate + H(+) = 1-deoxy-D-xylulose 5-phosphate + CO2 [RHEA:12605]
